Organism: Bifidobacterium choerinum. Proteins placed by automatic annotation (unreviewed entries).

Member: pyridoxal 5'-phosphate synthase (glutamine hydrolyzing) (EC 4.3.3.6). Genes: pdxS (BCHO_0668, A0A087ADZ4)
  aldehydo-D-ribose 5-phosphate + D-glyceraldehyde 3-phosphate + L-glutamine = pyridoxal 5'-phosphate + L-glutamate + phosphate + 3 H2O + H(+) [RHEA:31507]
Member: pyridoxal 5'-phosphate synthase (glutamine hydrolyzing) (EC 4.3.3.6); glutaminase (EC 3.5.1.2). Genes: pdxT (BCHO_0667, A0A087ADZ3)
  aldehydo-D-ribose 5-phosphate + D-glyceraldehyde 3-phosphate + L-glutamine = pyridoxal 5'-phosphate + L-glutamate + phosphate + 3 H2O + H(+) [RHEA:31507]
  L-glutamine + H2O = L-glutamate + NH4(+) [RHEA:15889]

Pathway: pyridoxal 5'-phosphate biosynthesis (cofactor biosynthesis) in Bifidobacterium choerinum.
